One subsystem of 2781599.3 (emmamglass/ProbioticsAndWomensHealth), a genome-scale metabolic model of Streptococcus oriscaviae: 36 reactions and 15 genes.
The model file names no subsystems; reactions are grouped by the subsystem or pathway that their identifiers have in BiGG, VMH, KEGG or MetaCyc, so a group may be only a fragment of its pathway.
The model names genes by KEGG entries, such as ssui:T15_1856. These are probably homologs, not this organism's own genes.

1. ACCOACr, EC 6.4.1.2
   H2CO3 + ATP + Acetyl-CoA → Malonyl-CoA + ADP + Phosphate + H+  (cytosol)
   Genes: ssui:T15_1856 or srp:SSUST1_1678 or ssut:TL13_1589 or sst:SSUST3_1636 or emi:Emin_1183

2. FabD, EC 2.3.1.39, 2.3.1.85, 2.3.1.86
   H+ + Malonyl-CoA + ACP ⇌ CoA + Malonyl-acyl-carrierprotein-  (cytosol)
   Genes: ssui:T15_1862

3. 3-oxo-hexanoyl-[acyl-carrier protein] synthase, EC 2.3.1.179, 2.3.1.180, 2.3.1.41
   Malonyl-acyl-carrierprotein- + Butyryl-ACP ⇌ ACP + CO2 + 3-Oxohexanoyl-[acp]  (cytosol)
   Genes: ssui:T15_1860

4. 3-Hydroxyhexanoyl-[Acyl-Carrier Protein] Reductase, EC 1.1.1.100, 2.3.1.85, 2.3.1.86
   D-3-Hydroxyhexanoyl-[acp] + NADP ⇌ 3-Oxohexanoyl-[acp] + NADPH  (cytosol)
   Genes: ssb:SSUBM407_1477 or ssk:SSUD12_1766

5. 3-oxoacyl-[acyl-carrier-protein] synthase, EC 2.3.1.179, 2.3.1.180, 2.3.1.41
   Myristoyl-ACP + Malonyl-acyl-carrierprotein- ⇌ CO2 + 3-oxohexadecanoyl-acp + ACP  (cytosol)
   Genes: ssui:T15_1860

6. (3R)-3-Hydroxypalmitoyl-[acyl-carrier-protein]:NADP+ oxidoreductase, EC 1.1.1.100, 2.3.1.85, 2.3.1.86
   R-3-hydroxypalmitoyl-acyl-carrierprotein- + NADP + 2 H+ ⇌ 3-oxohexadecanoyl-acp + NADPH  (cytosol)
   Genes: ssb:SSUBM407_1477 or ssk:SSUD12_1766

7. 3-oxo-decanoyl-[acyl-carrier protein] synthase, EC 2.3.1.179, 2.3.1.180, 2.3.1.41
   Octanoyl-ACP + Malonyl-acyl-carrierprotein- ⇌ CO2 + 3-oxodecanoyl-acp + ACP  (cytosol)
   Genes: ssui:T15_1860

8. (3R)-3-Hydroxydecanoyl-[acyl-carrier-protein]:NADP+ oxidoreductase, EC 1.1.1.100, 2.3.1.85, 2.3.1.86
   (R)-3-Hydroxydecanoyl-[acyl-carrier protein] + NADP ⇌ 3-oxodecanoyl-acp + NADPH + H+  (cytosol)
   Genes: ssb:SSUBM407_1477 or ssk:SSUD12_1766

9. Beta-Ketoacyl-Acp Synthetase, EC 2.3.1.179, 2.3.1.180, 2.3.1.41
   Dodecanoyl-ACP + Malonyl-acyl-carrierprotein- ⇌ CO2 + 3-oxotetradecanoyl-acp + ACP  (cytosol)
   Genes: ssui:T15_1860

10. 3-Oxo-Meristoyl-[Acyl-Carrier Protein] Reductase, EC 1.1.1.100, 2.3.1.85, 2.3.1.86
   HMA + NADP ⇌ 3-oxotetradecanoyl-acp + NADPH  (cytosol)
   Genes: ssb:SSUBM407_1477 or ssk:SSUD12_1766

11. 3-oxo-octanoyl-[acyl-carrier protein] synthase, EC 2.3.1.179, 2.3.1.180, 2.3.1.41
   H+ + Hexanoyl-ACP + Malonyl-acyl-carrierprotein- ⇌ CO2 + 3-oxooctanoyl-acp + ACP  (cytosol)
   Genes: ssui:T15_1860

12. (3R)-3-Hydroxyoctanoyl-[acyl-carrier-protein]:NADP+ oxidoreductase, EC 1.1.1.100, 2.3.1.85, 2.3.1.86
   (R)-3-Hydroxyoctanoyl-[acyl-carrier protein] + NADP ⇌ 3-oxooctanoyl-acp + NADPH + H+  (cytosol)
   Genes: ssb:SSUBM407_1477 or ssk:SSUD12_1766

13. Acetoacetyl-[Acyl-Carrier Protein] Synthase, EC 2.3.1.179, 2.3.1.180, 2.3.1.41
   Acetyl-ACP + Malonyl-acyl-carrierprotein- ⇌ CO2 + Acetoacetyl-ACP + ACP  (cytosol)
   Genes: ssui:T15_1860

14. (3R)-3-Hydroxybutanoyl-[acyl-carrier protein]:NADP+ oxidoreductase, EC 1.1.1.100, 2.3.1.85, 2.3.1.86
   (R)-3-Hydroxybutanoyl-[acyl-carrier protein] + NADP ⇌ Acetoacetyl-ACP + NADPH  (cytosol)
   Genes: ssb:SSUBM407_1477 or ssk:SSUD12_1766

15. 3-oxo-dodecanoyl-[acyl-carrier protein] synthase, EC 2.3.1.179, 2.3.1.180, 2.3.1.41
   Decanoyl-ACP + Malonyl-acyl-carrierprotein- ⇌ CO2 + 3-oxododecanoyl-acp + ACP  (cytosol)
   Genes: ssui:T15_1860

16. 3-Oxo-Dodecanoyl-[Acyl-Carrier Protein] Reductase, EC 1.1.1.100, 2.3.1.85, 2.3.1.86
   D-3-Hydroxydodecanoyl-[acp] + NADP ⇌ 3-oxododecanoyl-acp + NADPH  (cytosol)
   Genes: ssb:SSUBM407_1477 or ssk:SSUD12_1766

17. 3-Oxoacyl-[Acyl-Carrier-Protein] Synthase Homolog, EC 2.3.1.-, 2.3.1.179, 2.3.1.41
   H+ + hexadecanoyl-acp + Malonyl-acyl-carrierprotein- ⇌ 3-Oxostearoyl-[acp] + CO2 + ACP  (cytosol)
   Genes: ssui:T15_1860

18. Fatty-Acyl-Acp Hydrolase (N-C8:0), EC 3.1.2.-, 3.1.2.14
   H2O + Octanoyl-ACP ⇌ octanoate + H+ + ACP  (cytosol)
   Genes: srp:SSUST1_1292

19. Fatty-Acyl-Acp Hydrolase (N-C10:0), EC 3.1.2.-, 3.1.2.14
   H2O + Decanoyl-ACP ⇌ Decanoate + H+ + ACP  (cytosol)
   Genes: srp:SSUST1_1292

20. 3.1.2.21-RXN, EC 3.1.2.14
   H2O + Dodecanoyl-ACP ⇌ ddca + H+ + ACP  (cytosol)
   Genes: srp:SSUST1_1292

21. 2enoyl-acp reductase (c4:0), EC 1.3.1.9, 2.3.1.86
   Butyryl-ACP + NAD ⇌ But-2-enoyl-[acyl-carrier protein] + NADH + 2 H+  (cytosol)
   Genes: ssb:SSUBM407_1678 or gha:NCTC10459_00033

22. Crotonoyl-[Acyl-Carrier-Protein] Hydratase, EC 4.2.1.58
   (R)-3-Hydroxybutanoyl-[acyl-carrier protein] ⇌ H2O + But-2-enoyl-[acyl-carrier protein]  (cytosol)
   Genes: sst:SSUST3_1635

23. C-acyltransferase(decarboxylating, oxoacyl- and enoyl-reducing), EC 1.3.1.9, 2.3.1.86
   Myristoyl-ACP + NAD ⇌ (2E)-Tetradecenoyl-[acp] + NADH + 2 H+  (cytosol)
   Genes: ssb:SSUBM407_1678 or gha:NCTC10459_00033

24. Fatty-Acid Synthase, EC 2.3.1.85, 2.3.1.86, 4.2.1.59
   HMA ⇌ H2O + (2E)-Tetradecenoyl-[acp]  (cytosol)
   Genes: sst:SSUST3_1635

25. Trans Dodec-2-Enoyl-[Acp] Reductase, EC 1.3.1.9, 2.3.1.86
   Dodecanoyl-ACP + NAD ⇌ (2E)-Dodecenoyl-[acp] + NADH + 2 H+  (cytosol)
   Genes: ssb:SSUBM407_1678 or gha:NCTC10459_00033

26. Fatty-Acid Synthase, EC 2.3.1.85, 2.3.1.86, 4.2.1.58
   D-3-Hydroxydodecanoyl-[acp] ⇌ H2O + (2E)-Dodecenoyl-[acp]  (cytosol)
   Genes: sst:SSUST3_1635

27. 2enoyl-acp reductase (c16:0), EC 1.3.1.9, 2.3.1.86
   hexadecanoyl-acp + NAD ⇌ (2E)-Hexadecenoyl-[acp] + NADH + H+  (cytosol)
   Genes: ssb:SSUBM407_1678 or gha:NCTC10459_00033

28. Fatty-Acid Synthase, EC 2.3.1.85, 2.3.1.86, 4.2.1.61
   2 H+ + R-3-hydroxypalmitoyl-acyl-carrierprotein- ⇌ H2O + (2E)-Hexadecenoyl-[acp]  (cytosol)
   Genes: sst:SSUST3_1635

29. Trans Oct-2-Enoyl-[Acp] Reductase, EC 1.3.1.9, 2.3.1.86
   Octanoyl-ACP + NAD ⇌ (2E)-Octenoyl-[acp] + NADH + H+  (cytosol)
   Genes: ssb:SSUBM407_1678 or gha:NCTC10459_00033

30. Fatty-Acid Synthase, EC 2.3.1.85, 2.3.1.86, 4.2.1.58
   (R)-3-Hydroxyoctanoyl-[acyl-carrier protein] ⇌ H2O + (2E)-Octenoyl-[acp]  (cytosol)
   Genes: sst:SSUST3_1635

31. 2enoyl-acp reductase (c10:0), EC 1.3.1.9, 2.3.1.86
   Decanoyl-ACP + NAD ⇌ (2E)-Decenoyl-[acp] + NADH + 2 H+  (cytosol)
   Genes: ssb:SSUBM407_1678 or gha:NCTC10459_00033

32. Fatty-Acid Synthase, EC 2.3.1.85, 2.3.1.86, 4.2.1.58
   (R)-3-Hydroxydecanoyl-[acyl-carrier protein] ⇌ H2O + H+ + (2E)-Decenoyl-[acp]  (cytosol)
   Genes: sst:SSUST3_1635

33. decenoyl-[acyl-carrier-protein] delta2-trans-delta3-cis-isomerase, EC 5.3.3.14
   (2E)-Decenoyl-[acp] ⇌ cis-3-Decenoyl-[acyl-carrier protein]  (cytosol)
   Genes: srp:SSUST1_1691

34. Trans Hex-2-Enoyl-[Acp]-Reductase, EC 1.3.1.9, 2.3.1.86
   Hexanoyl-ACP + NAD ⇌ (2E)-Hexenoyl-[acp] + NADH + H+  (cytosol)
   Genes: ssb:SSUBM407_1678 or gha:NCTC10459_00033

35. Fatty-Acid Synthase, EC 2.3.1.85, 2.3.1.86, 4.2.1.58
   D-3-Hydroxyhexanoyl-[acp] ⇌ H2O + (2E)-Hexenoyl-[acp]  (cytosol)
   Genes: sst:SSUST3_1635

36. Acyl-Coenzyme A Ligase, EC 6.2.1.3
   Palmitate + ATP + CoA → Palmitoyl-CoA + PPi + AMP + H+  (cytosol)
   Genes: eyy:EGYY_03190

Subsystem: Fatty acid biosynthesis